Foxd2
Organism: Mus musculus (translated from human by orthology)
Identifier: O35392
Protein name: Forkhead box protein D2

Regulation collected from pathway and interaction resources:
1. Pax6 (Paired box protein Pax-6) activates Foxd2 [SPIKE; PMID 12223410]